Organism: Amycolatopsis jiangsuensis. Proteins placed by automatic annotation (unreviewed entries).

Sub-pathway: pyridoxine 5'-phosphate from D-erythrose 4-phosphate
Step 3 of 5: phosphoserine transaminase (EC 2.6.1.52). Genes: serC (BJY18_005514, A0A840J2S5)
  4-(phosphooxy)-L-threonine + 2-oxoglutarate = (R)-3-hydroxy-2-oxo-4-phosphooxybutanoate + L-glutamate [RHEA:16573]
  O-phospho-L-serine + 2-oxoglutarate = 3-phosphooxypyruvate + L-glutamate [RHEA:14329]

Pathway: pyridoxine 5'-phosphate biosynthesis (cofactor biosynthesis) in Amycolatopsis jiangsuensis.
